L-homocysteine biosynthesis in Streptomyces chromofuscus

Class: Amino-acid biosynthesis. Proteins placed by automatic annotation (unreviewed entries).

Sub-pathway: L-homocysteine from S-adenosyl-L-homocysteine
Step 1 of 1: adenosylhomocysteinase (EC 3.13.2.1). Genes: ahcY (IPT68_14615, A0A7M2TFL2)
  S-adenosyl-L-homocysteine + H2O = L-homocysteine + adenosine [RHEA:21708]
